A KEGG organism pathway
Organism: Bacillus toyonensis (Prokaryotes > Bacteria > Bacilli > Bacillus)
The steps and any description are KEGG's general ones. This genome's genes are matched to them by orthology.

## Reactions
* UDP-N-acetyl-alpha-D-glucosamine => UDP-N-acetyl-3-(1-carboxyvinyl)-D-glucosamine. Phosphoenolpyruvate + UDP-N-acetyl-alpha-D-glucosamine <=> UDP-N-acetyl-3-(1-carboxyvinyl)-D-glucosamine + Orthophosphate (R00660, EC 2.5.1.7). Catalysed by UDP-N-acetylglucosamine 1-carboxyvinyltransferase: Btoyo_2491, Btoyo_2536.
* UDP-N-acetyl-3-(1-carboxyvinyl)-D-glucosamine => UDP-N-acetylmuramate. UDP-N-acetylmuramate + NAD+ <=> UDP-N-acetyl-3-(1-carboxyvinyl)-D-glucosamine + NADH + H+ (R03191, EC 1.3.1.98). Catalysed by UDP-N-acetylmuramate dehydrogenase: Btoyo_1154, Btoyo_2303.
* UDP-N-acetylmuramate => UDP-N-acetylmuramoyl-L-alanine. ATP + UDP-N-acetylmuramate + L-Alanine <=> ADP + Orthophosphate + UDP-N-acetylmuramoyl-L-alanine (R03193, EC 6.3.2.8). Catalysed by UDP-N-acetylmuramate--alanine ligase: Btoyo_1925.
* UDP-N-acetylmuramoyl-L-alanine => UDP-N-acetylmuramoyl-L-alanyl-D-glutamate. ATP + UDP-N-acetylmuramoyl-L-alanine + D-Glutamate <=> ADP + Orthophosphate + UDP-N-acetylmuramoyl-L-alanyl-D-glutamate (R02783, EC 6.3.2.9). Catalysed by UDP-N-acetylmuramoylalanine--D-glutamate ligase: Btoyo_1157.
* UDP-N-acetylmuramoyl-L-alanyl-gamma-D-glutamyl-L-lysine + D-Alanyl-D-alanine => UDPMurNAc(oyl-L-Ala-D-gamma-Glu-L-Lys-D-Ala-D-Ala). ATP + UDP-N-acetylmuramoyl-L-alanyl-gamma-D-glutamyl-L-lysine + D-Alanyl-D-alanine <=> ADP + Orthophosphate + UDPMurNAc(oyl-L-Ala-D-gamma-Glu-L-Lys-D-Ala-D-Ala) (R04573, EC 6.3.2.10). Catalysed by UDP-N-acetylmuramoyl-tripeptide--D-alanyl-D-alanine ligase: Btoyo_2932.
* UDPMurNAc(oyl-L-Ala-D-gamma-Glu-L-Lys-D-Ala-D-Ala) + di-trans,poly-cis-Undecaprenyl phosphate => MurAc(oyl-L-Ala-D-gamma-Glu-L-Lys-D-Ala-D-Ala)-diphospho-undecaprenol. UDPMurNAc(oyl-L-Ala-D-gamma-Glu-L-Lys-D-Ala-D-Ala) + di-trans,poly-cis-Undecaprenyl phosphate <=> UMP + MurAc(oyl-L-Ala-D-gamma-Glu-L-Lys-D-Ala-D-Ala)-diphospho-undecaprenol (R05629, EC 2.7.8.13). Catalysed by phospho-N-acetylmuramoyl-pentapeptide-transferase: Btoyo_1158.
* MurAc(oyl-L-Ala-D-gamma-Glu-L-Lys-D-Ala-D-Ala)-diphospho-undecaprenol => Undecaprenyl-diphospho-N-acetylmuramoyl-(N-acetylglucosamine)-L-alanyl-gamma-D-glutamyl-L-lysyl-D-alanyl-D-alanine. MurAc(oyl-L-Ala-D-gamma-Glu-L-Lys-D-Ala-D-Ala)-diphospho-undecaprenol + UDP-N-acetyl-alpha-D-glucosamine <=> Undecaprenyl-diphospho-N-acetylmuramoyl-(N-acetylglucosamine)-L-alanyl-gamma-D-glutamyl-L-lysyl-D-alanyl-D-alanine + UDP (R05662, EC 2.4.1.227). Catalysed by UDP-N-acetylglucosamine--N-acetylmuramyl-(pentapeptide) pyrophosphoryl-undecaprenol N-acetylglucosamine transferase: Btoyo_0983, Btoyo_1155, Btoyo_1496.
* UDP-N-acetylmuramoyl-L-alanyl-D-glutamate => UDP-N-acetylmuramoyl-L-alanyl-gamma-D-glutamyl-meso-2,6-diaminopimelate. ATP + UDP-N-acetylmuramoyl-L-alanyl-D-glutamate + meso-2,6-Diaminoheptanedioate <=> ADP + Orthophosphate + UDP-N-acetylmuramoyl-L-alanyl-gamma-D-glutamyl-meso-2,6-diaminopimelate (R02788, EC 6.3.2.13). Catalysed by UDP-N-acetylmuramoyl-L-alanyl-D-glutamate--2,6-diaminopimelate ligase: Btoyo_1159.
* UDP-N-acetylmuramoyl-L-alanyl-gamma-D-glutamyl-meso-2,6-diaminopimelate + D-Alanyl-D-alanine => UDP-N-acetylmuramoyl-L-alanyl-D-glutamyl-6-carboxy-L-lysyl-D-alanyl-D-alanine. ATP + UDP-N-acetylmuramoyl-L-alanyl-gamma-D-glutamyl-meso-2,6-diaminopimelate + D-Alanyl-D-alanine <=> ADP + Orthophosphate + UDP-N-acetylmuramoyl-L-alanyl-D-glutamyl-6-carboxy-L-lysyl-D-alanyl-D-alanine (R04617, EC 6.3.2.10). Catalysed by UDP-N-acetylmuramoyl-tripeptide--D-alanyl-D-alanine ligase: Btoyo_2932.
* UDP-N-acetylmuramoyl-L-alanyl-D-glutamyl-6-carboxy-L-lysyl-D-alanyl-D-alanine + di-trans,poly-cis-Undecaprenyl phosphate => Undecaprenyl-diphospho-N-acetylmuramoyl-L-alanyl-D-glutamyl-meso-2,6-diaminopimeloyl-D-alanyl-D-alanine. UDP-N-acetylmuramoyl-L-alanyl-D-glutamyl-6-carboxy-L-lysyl-D-alanyl-D-alanine + di-trans,poly-cis-Undecaprenyl phosphate <=> UMP + Undecaprenyl-diphospho-N-acetylmuramoyl-L-alanyl-D-glutamyl-meso-2,6-diaminopimeloyl-D-alanyl-D-alanine (R05630, EC 2.7.8.13). Catalysed by phospho-N-acetylmuramoyl-pentapeptide-transferase: Btoyo_1158.
* Undecaprenyl-diphospho-N-acetylmuramoyl-L-alanyl-D-glutamyl-meso-2,6-diaminopimeloyl-D-alanyl-D-alanine => Undecaprenyl-diphospho-N-acetylmuramoyl-(N-acetylglucosamine)-L-alanyl-D-glutamyl-meso-2,6-diaminopimeloyl-D-alanyl-D-alanine. Undecaprenyl-diphospho-N-acetylmuramoyl-L-alanyl-D-glutamyl-meso-2,6-diaminopimeloyl-D-alanyl-D-alanine + UDP-N-acetyl-alpha-D-glucosamine <=> Undecaprenyl-diphospho-N-acetylmuramoyl-(N-acetylglucosamine)-L-alanyl-D-glutamyl-meso-2,6-diaminopimeloyl-D-alanyl-D-alanine + UDP (R05032, EC 2.4.1.227). Catalysed by UDP-N-acetylglucosamine--N-acetylmuramyl-(pentapeptide) pyrophosphoryl-undecaprenol N-acetylglucosamine transferase: Btoyo_0983, Btoyo_1155, Btoyo_1496.
* UDP-N-acetyl-3-(1-carboxyvinyl)-D-glucosamine => UDP-N-acetylmuramate. UDP-N-acetylmuramate + NADP+ <=> UDP-N-acetyl-3-(1-carboxyvinyl)-D-glucosamine + NADPH + H+ (R03192, EC 1.3.1.98). Catalysed by UDP-N-acetylmuramate dehydrogenase: Btoyo_1154, Btoyo_2303.
* D-Alanine <=> D-Alanyl-D-alanine. ATP + 2 D-Alanine <=> ADP + Orthophosphate + D-Alanyl-D-alanine (R01150, EC 6.3.2.4). Catalysed by D-alanine-D-alanine ligase: Btoyo_2931.
* di-trans,poly-cis-Undecaprenol => di-trans,poly-cis-Undecaprenyl phosphate. ATP + di-trans,poly-cis-Undecaprenol <=> ADP + di-trans,poly-cis-Undecaprenyl phosphate (R05626, EC 2.7.1.66). Catalysed by undecaprenol kinase: Btoyo_1543.
* trans,trans-Farnesyl diphosphate => di-trans,poly-cis-Undecaprenyl diphosphate. trans,trans-Farnesyl diphosphate + 8 Isopentenyl diphosphate <=> di-trans,poly-cis-Undecaprenyl diphosphate + 8 Diphosphate (R06447, EC 2.5.1.31). Catalysed by undecaprenyl diphosphate synthase: Btoyo_1058.
* di-trans,poly-cis-Undecaprenyl diphosphate => di-trans,poly-cis-Undecaprenyl phosphate. di-trans,poly-cis-Undecaprenyl diphosphate + H2O <=> di-trans,poly-cis-Undecaprenyl phosphate + Orthophosphate (R05627, EC 3.6.1.27). Catalysed by undecaprenyl-diphosphatase: Btoyo_2994, Btoyo_3357, Btoyo_4026.

## Other genes on the map
* Btoyo_4188: Multimodular transpeptidase-transglycosylase (PBP1) [K05366; EC 2.4.99.28, 3.4.16.4]
* Btoyo_4911: Multimodular transpeptidase-transglycosylase [K05366; EC 2.4.99.28, 3.4.16.4]
* Btoyo_3729: Multimodular transpeptidase-transglycosylase [K12555; EC 2.4.99.28, 3.4.16.4]
* Btoyo_4095: Multimodular transpeptidase-transglycosylase [K12555; EC 2.4.99.28, 3.4.16.4]
* Btoyo_2571: Multimodular transpeptidase-transglycosylase [K21464; EC 2.4.99.28, 3.4.16.4]
* Btoyo_1156: Cell division protein FtsW / Stage V sporulation protein E [K03588; EC 2.4.99.28]
* Btoyo_1194: Cell division protein FtsW [K03588; EC 2.4.99.28]
* Btoyo_4470: Cell division protein FtsW [K03588; EC 2.4.99.28]
* Btoyo_1401: Cell division protein FtsW [K05837; EC 2.4.99.28]
* Btoyo_3843: Cell division protein FtsW [K05837; EC 2.4.99.28]
* Btoyo_1161: Penicillin-binding protein 2B [K08724]
* Btoyo_1160: Cell division protein FtsI [Peptidoglycan synthetase] / Stage V sporulation protein D (Sporulation-specific penicillin-binding protein) [K08384]
* Btoyo_0357: Penicillin-binding protein [K21465]
* Btoyo_1515: Cell division protein FtsI [Peptidoglycan synthetase] / Transpeptidase, Penicillin binding protein transpeptidase domain protein [K21465]
* Btoyo_1321: D-alanyl-D-alanine carboxypeptidase [K07258; EC 3.4.16.4]
* Btoyo_2245: D-alanyl-D-alanine carboxypeptidase [K07258; EC 3.4.16.4]
* Btoyo_2585: D-alanyl-D-alanine carboxypeptidase [K07258; EC 3.4.16.4]
* Btoyo_2702: D-alanyl-D-alanine carboxypeptidase [K07258; EC 3.4.16.4]
* Btoyo_3917: D-alanyl-D-alanine carboxypeptidase [K07258; EC 3.4.16.4]
* Btoyo_4108: D-alanyl-D-alanine carboxypeptidase [K07258; EC 3.4.16.4]
* Btoyo_4524: D-alanyl-D-alanine carboxypeptidase [K07258; EC 3.4.16.4]
* Btoyo_0516: D-alanyl-D-alanine carboxypeptidase [K07260; EC 3.4.17.14]
* Btoyo_0736: D-alanyl-D-alanine carboxypeptidase [K07260; EC 3.4.17.14]
* Btoyo_1751: D-alanyl-D-alanine carboxypeptidase [K07260; EC 3.4.17.14]
* Btoyo_2091: D-alanyl-D-alanine carboxypeptidase [K07260; EC 3.4.17.14]
* Btoyo_4624: D-alanyl-D-alanine carboxypeptidase [K07260; EC 3.4.17.14]

This pathway is Peptidoglycan biosynthesis - Bacillus toyonensis.
KEGG pathway bty00550
Class: Metabolism > Glycan biosynthesis and metabolism
